Pathway: Purine metabolism - Actinoplanes sp. SE50
KEGG pathway acts00230
Organism: Actinoplanes sp. SE50 (Prokaryotes > Bacteria > Actinomycetota > Actinoplanes)
The steps and any description are KEGG's general ones. This genome's genes are matched to them by orthology.
Class: Metabolism > Nucleotide metabolism

## De novo purine biosynthesis, PRPP + glutamine => IMP (module M00048, complete in this genome)
1. 5-Phospho-alpha-D-ribose 1-diphosphate + L-Glutamine => 5-Phosphoribosylamine. 5-Phosphoribosylamine + Diphosphate + L-Glutamate <=> L-Glutamine + 5-Phospho-alpha-D-ribose 1-diphosphate + H2O (R01072, EC 2.4.2.14). Catalysed by amidophosphoribosyltransferase: ACWT_0121.
2. 5-Phosphoribosylamine => 5'-Phosphoribosylglycinamide. ATP + 5-Phosphoribosylamine + Glycine <=> ADP + Orthophosphate + 5'-Phosphoribosylglycinamide (R04144, EC 6.3.4.13). Catalysed by phosphoribosylamine---glycine ligase: ACWT_0112.
3. 5'-Phosphoribosylglycinamide => 5'-Phosphoribosyl-N-formylglycinamide. 10-Formyltetrahydrofolate + 5'-Phosphoribosylglycinamide <=> Tetrahydrofolate + 5'-Phosphoribosyl-N-formylglycinamide (R04325, EC 2.1.2.2). Catalysed by phosphoribosylglycinamide formyltransferase 1: ACWT_0779, ACWT_6094.
4. 5'-Phosphoribosyl-N-formylglycinamide => 2-(Formamido)-N1-(5'-phosphoribosyl)acetamidine. ATP + 5'-Phosphoribosyl-N-formylglycinamide + L-Glutamine + H2O <=> ADP + Orthophosphate + 2-(Formamido)-N1-(5'-phosphoribosyl)acetamidine + L-Glutamate (R04463, EC 6.3.5.3). Catalysed by phosphoribosylformylglycinamidine synthase subunit PurS: ACWT_0116; phosphoribosylformylglycinamidine synthase subunit PurQ / glutaminase: ACWT_0117; phosphoribosylformylglycinamidine synthase subunit PurL: ACWT_0118.
5. 2-(Formamido)-N1-(5'-phosphoribosyl)acetamidine => Aminoimidazole ribotide. ATP + 2-(Formamido)-N1-(5'-phosphoribosyl)acetamidine <=> ADP + Orthophosphate + Aminoimidazole ribotide (R04208, EC 6.3.3.1). Catalysed by phosphoribosylformylglycinamidine cyclo-ligase: ACWT_0122.
6. Aminoimidazole ribotide => 5-Carboxyamino-1-(5-phospho-D-ribosyl)imidazole. ATP + Aminoimidazole ribotide + HCO3- <=> ADP + Orthophosphate + 5-Carboxyamino-1-(5-phospho-D-ribosyl)imidazole (R07404, EC 6.3.4.18). Catalysed by 5-(carboxyamino)imidazole ribonucleotide synthase: ACWT_0858.
7. 5-Carboxyamino-1-(5-phospho-D-ribosyl)imidazole <=> 1-(5-Phospho-D-ribosyl)-5-amino-4-imidazolecarboxylate (R07405, EC 5.4.99.18). Catalysed by 5-(carboxyamino)imidazole ribonucleotide mutase: ACWT_0859.
8. 1-(5-Phospho-D-ribosyl)-5-amino-4-imidazolecarboxylate <=> 1-(5'-Phosphoribosyl)-5-amino-4-(N-succinocarboxamide)-imidazole. ATP + 1-(5-Phospho-D-ribosyl)-5-amino-4-imidazolecarboxylate + L-Aspartate <=> ADP + Orthophosphate + 1-(5'-Phosphoribosyl)-5-amino-4-(N-succinocarboxamide)-imidazole (R04591, EC 6.3.2.6). Catalysed by phosphoribosylaminoimidazole-succinocarboxamide synthase: ACWT_8043.
9. 1-(5'-Phosphoribosyl)-5-amino-4-(N-succinocarboxamide)-imidazole <=> 1-(5'-Phosphoribosyl)-5-amino-4-imidazolecarboxamide. 1-(5'-Phosphoribosyl)-5-amino-4-(N-succinocarboxamide)-imidazole <=> Fumarate + 1-(5'-Phosphoribosyl)-5-amino-4-imidazolecarboxamide (R04559, EC 4.3.2.2). Catalysed by adenylosuccinate lyase: ACWT_0115.
10. 1-(5'-Phosphoribosyl)-5-amino-4-imidazolecarboxamide => 1-(5'-Phosphoribosyl)-5-formamido-4-imidazolecarboxamide. 10-Formyltetrahydrofolate + 1-(5'-Phosphoribosyl)-5-amino-4-imidazolecarboxamide <=> Tetrahydrofolate + 1-(5'-Phosphoribosyl)-5-formamido-4-imidazolecarboxamide (R04560, EC 2.1.2.3). Catalysed by phosphoribosylaminoimidazolecarboxamide formyltransferase / IMP cyclohydrolase: ACWT_0780.
11. 1-(5'-Phosphoribosyl)-5-formamido-4-imidazolecarboxamide <=> IMP. IMP + H2O <=> 1-(5'-Phosphoribosyl)-5-formamido-4-imidazolecarboxamide (R01127, EC 3.5.4.10). Catalysed by phosphoribosylaminoimidazolecarboxamide formyltransferase / IMP cyclohydrolase: ACWT_0780.

## Adenine ribonucleotide degradation, AMP => Urate (module M00958, complete in this genome)
1. AMP => IMP. Reaction R00181. No gene is listed for this step.
2. IMP => Inosine. IMP + H2O <=> Inosine + Orthophosphate (R01126, EC 3.1.3.5). Catalysed by 5'-nucleotidase: ACWT_0563, ACWT_0771; 5'-nucleotidase: ACWT_1798; 5'/3'-nucleotidase: ACWT_1391.
3. From the substrate of step 1: AMP => Adenosine. AMP + H2O <=> Adenosine + Orthophosphate (R00183, EC 3.1.3.5). Catalysed by 5'-nucleotidase: ACWT_0563, ACWT_0771; 5'-nucleotidase: ACWT_1798; 5'/3'-nucleotidase: ACWT_1391.
4. Adenosine => Inosine. Adenosine + H2O <=> Inosine + Ammonia (R01560, EC 3.5.4.4). Catalysed by adenosine deaminase: ACWT_7633.
5. Inosine <=> Hypoxanthine. Inosine + Orthophosphate <=> Hypoxanthine + alpha-D-Ribose 1-phosphate (R01863, EC 2.4.2.1). Catalysed by purine-nucleoside phosphorylase: ACWT_8006.
6. Hypoxanthine => Xanthine. Hypoxanthine + NAD+ + H2O <=> Xanthine + NADH + H+ (R01768, EC 1.17.1.4). Catalysed by xanthine dehydrogenase YagR molybdenum-binding subunit: ACWT_2769; xanthine dehydrogenase YagS FAD-binding subunit: ACWT_2770; xanthine dehydrogenase YagT iron-sulfur-binding subunit: ACWT_2771.
7. Xanthine => Urate. Xanthine + NAD+ + H2O <=> Urate + NADH + H+ (R02103, EC 1.17.1.4). Catalysed by xanthine dehydrogenase YagR molybdenum-binding subunit: ACWT_2769; xanthine dehydrogenase YagS FAD-binding subunit: ACWT_2770; xanthine dehydrogenase YagT iron-sulfur-binding subunit: ACWT_2771.

## Guanine ribonucleotide biosynthesis, IMP => GDP,GTP (module M00050, complete in this genome)
1. IMP => Xanthosine 5'-phosphate. IMP + NAD+ + H2O <=> Xanthosine 5'-phosphate + NADH + H+ (R01130, EC 1.1.1.205). Catalysed by IMP dehydrogenase: ACWT_0752, ACWT_0753.
2. Xanthosine 5'-phosphate => GMP. ATP + Xanthosine 5'-phosphate + Ammonia <=> AMP + Diphosphate + GMP (R01230, EC 6.3.5.2). Catalysed by GMP synthase (glutamine-hydrolysing): ACWT_0756. Alternatively: ATP + Xanthosine 5'-phosphate + L-Glutamine + H2O <=> AMP + Diphosphate + GMP + L-Glutamate (R01231, EC 6.3.5.2). Catalysed by GMP synthase (glutamine-hydrolysing): ACWT_0756.
3. GMP <=> GDP. ATP + GMP <=> ADP + GDP (R00332, EC 2.7.4.8). Catalysed by guanylate kinase: ACWT_6336.
4. GDP <=> GTP. ATP + GDP <=> ADP + GTP (R00330, EC 2.7.4.6). Catalysed by nucleoside-diphosphate kinase: ACWT_1244.

## Adenine ribonucleotide biosynthesis, IMP => ADP,ATP (module M00049, complete in this genome)
1. IMP => N6-(1,2-Dicarboxyethyl)-AMP. GTP + IMP + L-Aspartate <=> GDP + Orthophosphate + N6-(1,2-Dicarboxyethyl)-AMP (R01135, EC 6.3.4.4). Catalysed by adenylosuccinate synthase: ACWT_0111, ACWT_6584.
2. N6-(1,2-Dicarboxyethyl)-AMP => AMP. N6-(1,2-Dicarboxyethyl)-AMP <=> Fumarate + AMP (R01083, EC 4.3.2.2). Catalysed by adenylosuccinate lyase: ACWT_0115.
3. AMP <=> ADP. ATP + AMP <=> 2 ADP (R00127, EC 2.7.4.3). Catalysed by adenylate kinase: ACWT_0686, ACWT_6244.
4. ADP <=> ATP. ATP + NDP <=> ADP + Nucleoside triphosphate (R00331, EC 2.7.4.6). Catalysed by nucleoside-diphosphate kinase: ACWT_1244.

## Deoxyribonucleotide biosynthesis, ADP/GDP/CDP/UDP => dATP/dGTP/dCTP/dUTP (module M00053, complete in this genome)
1. ADP => dADP. dADP + Thioredoxin disulfide + H2O <=> Thioredoxin + ADP (R02017, EC 1.17.4.1). Catalysed by ribonucleoside-diphosphate reductase alpha chain: ACWT_0533, ACWT_7017; ribonucleoside-diphosphate reductase beta chain: ACWT_0534.
2. dADP <=> dATP. ATP + dADP <=> ADP + dATP (R01137, EC 2.7.4.6). Catalysed by nucleoside-diphosphate kinase: ACWT_1244.
3. New starting compound: GDP => dGDP. dGDP + Thioredoxin disulfide + H2O <=> GDP + Thioredoxin (R02019, EC 1.17.4.1). Catalysed by ribonucleoside-diphosphate reductase alpha chain: ACWT_0533, ACWT_7017; ribonucleoside-diphosphate reductase beta chain: ACWT_0534.
4. dGDP <=> dGTP. ATP + dGDP <=> ADP + dGTP (R01857, EC 2.7.4.6). Catalysed by nucleoside-diphosphate kinase: ACWT_1244.
5. New starting compound: CDP => dCDP. dCDP + Thioredoxin disulfide + H2O <=> Thioredoxin + CDP (R02024, EC 1.17.4.1). Catalysed by ribonucleoside-diphosphate reductase alpha chain: ACWT_0533, ACWT_7017; ribonucleoside-diphosphate reductase beta chain: ACWT_0534.
6. dCDP => dCTP. ATP + dCDP <=> ADP + dCTP (R02326, EC 2.7.4.6). Catalysed by nucleoside-diphosphate kinase: ACWT_1244.
7. New starting compound: UDP => dUDP. dUDP + Thioredoxin disulfide + H2O <=> Thioredoxin + UDP (R02018, EC 1.17.4.1). Catalysed by ribonucleoside-diphosphate reductase alpha chain: ACWT_0533, ACWT_7017; ribonucleoside-diphosphate reductase beta chain: ACWT_0534.
8. dUDP => dUTP. ATP + dUDP <=> ADP + dUTP (R02331, EC 2.7.4.6). Catalysed by nucleoside-diphosphate kinase: ACWT_1244.

## Guanine ribonucleotide degradation, GMP => Urate (module M00959, partly present)
1. GMP => Guanosine. GMP + H2O <=> Guanosine + Orthophosphate (R01227, EC 3.1.3.5). Catalysed by 5'-nucleotidase: ACWT_0563, ACWT_0771; 5'-nucleotidase: ACWT_1798; 5'/3'-nucleotidase: ACWT_1391.
2. Guanosine <=> Guanine. Guanosine + Orthophosphate <=> Guanine + alpha-D-Ribose 1-phosphate (R02147, EC 2.4.2.1). Catalysed by purine-nucleoside phosphorylase: ACWT_8006.
3. Guanine => Xanthine. Reaction R01676. No gene is listed for this step.
4. Xanthine => Urate. Reaction R02103 (ACWT_2769, ACWT_2770, ACWT_2771), as in step 7 of module M00958.

## Further reactions
5-Hydroxyisourate => 5-Hydroxy-2-oxo-4-ureido-2,5-dihydro-1H-imidazole-5-carboxylate. 5-Hydroxyisourate + H2O <=> 5-Hydroxy-2-oxo-4-ureido-2,5-dihydro-1H-imidazole-5-carboxylate (R06601, EC 3.5.2.17). Catalysed by 5-hydroxyisourate hydrolase: ACWT_0876, ACWT_6483.
D-Ribose 5-phosphate => 5-Phospho-alpha-D-ribose 1-diphosphate. ATP + D-Ribose 5-phosphate <=> AMP + 5-Phospho-alpha-D-ribose 1-diphosphate (R01049, EC 2.7.6.1). Catalysed by ribose-phosphate pyrophosphokinase: ACWT_6609, ACWT_7657.
1-(5'-Phosphoribosyl)-5-amino-4-imidazolecarboxamide <=> 5-Amino-4-imidazolecarboxyamide. 1-(5'-Phosphoribosyl)-5-amino-4-imidazolecarboxamide + Diphosphate <=> 5-Amino-4-imidazolecarboxyamide + 5-Phospho-alpha-D-ribose 1-diphosphate (R04378, EC 2.4.2.7). Catalysed by adenine phosphoribosyltransferase: ACWT_0065, ACWT_6398.
Hypoxanthine => IMP. IMP + Diphosphate <=> Hypoxanthine + 5-Phospho-alpha-D-ribose 1-diphosphate (R01132, EC 2.4.2.8). Catalysed by hypoxanthine phosphoribosyltransferase: ACWT_7960.
Adenine <=> Deoxyadenosine. Deoxyadenosine + Orthophosphate <=> Adenine + 2-Deoxy-D-ribose 1-phosphate (R02557, EC 2.4.2.1). Catalysed by purine-nucleoside phosphorylase: ACWT_8006.
dAMP <=> dADP. ATP + dAMP <=> ADP + dADP (R01547, EC 2.7.4.3). Catalysed by adenylate kinase: ACWT_0686, ACWT_6244.
dAMP <=> Deoxyadenosine. dAMP + H2O <=> Deoxyadenosine + Orthophosphate (R02088, EC 3.1.3.5). Catalysed by 5'-nucleotidase: ACWT_0563, ACWT_0771; 5'-nucleotidase: ACWT_1798; 5'/3'-nucleotidase: ACWT_1391.
Deoxyadenosine => Deoxyinosine. Deoxyadenosine + H2O <=> Deoxyinosine + Ammonia (R02556, EC 3.5.4.4). Catalysed by adenosine deaminase: ACWT_7633.
Deoxyinosine <=> Hypoxanthine. Deoxyinosine + Orthophosphate <=> Hypoxanthine + 2-Deoxy-D-ribose 1-phosphate (R02748, EC 2.4.2.1). Catalysed by purine-nucleoside phosphorylase: ACWT_8006.
AMP <=> Adenine. AMP + Diphosphate <=> Adenine + 5-Phospho-alpha-D-ribose 1-diphosphate (R00190, EC 2.4.2.7). Catalysed by adenine phosphoribosyltransferase: ACWT_0065, ACWT_6398.
Adenosine <=> AMP. ATP + Adenosine <=> ADP + AMP (R00185, EC 2.7.1.20). Catalysed by adenosine kinase: ACWT_1516.
Adenosine <=> Adenine. Adenosine + Orthophosphate <=> Adenine + alpha-D-Ribose 1-phosphate (R01561, EC 2.4.2.1). Catalysed by purine-nucleoside phosphorylase: ACWT_8006.
Xanthine => Xanthosine 5'-phosphate. Xanthosine 5'-phosphate + Diphosphate <=> Xanthine + 5-Phospho-alpha-D-ribose 1-diphosphate (R02142, EC 2.4.2.8). Catalysed by hypoxanthine phosphoribosyltransferase: ACWT_7960.
Xanthosine 5'-phosphate => Xanthosine. Xanthosine 5'-phosphate + H2O <=> Xanthosine + Orthophosphate (R02719, EC 3.1.3.5). Catalysed by 5'-nucleotidase: ACWT_0563, ACWT_0771; 5'-nucleotidase: ACWT_1798; 5'/3'-nucleotidase: ACWT_1391.
Xanthosine <=> Xanthine. Xanthosine + Orthophosphate <=> Xanthine + alpha-D-Ribose 1-phosphate (R02297, EC 2.4.2.1). Catalysed by purine-nucleoside phosphorylase: ACWT_8006.
Urea => HCO3- + Ammonia. Urea + 2 H2O <=> HCO3- + 2 Ammonia (R13420, EC 3.5.1.5). Catalysed by urease subunit alpha: ACWT_6384; urease subunit beta: ACWT_6383; urease subunit gamma: ACWT_6382.
Carbamoyl phosphate => HCO3- + Ammonia. ATP + Ammonia + HCO3- <=> ADP + Carbamoyl phosphate + H2O (R00150, EC 2.7.2.2). Catalysed by carbamate kinase: ACWT_3868.
ADP => P1,P4-Bis(5'-adenosyl)tetraphosphate. ADP + ATP <=> Orthophosphate + P1,P4-Bis(5'-adenosyl)tetraphosphate (R00126, EC 2.7.7.53). Catalysed by ATP adenylyltransferase: ACWT_6420.
ATP => 3',5'-Cyclic AMP. ATP <=> 3',5'-Cyclic AMP + Diphosphate (R00089, EC 4.6.1.1). Catalysed by adenylate cyclase: ACWT_6557; adenylate cyclase, class 2: ACWT_3570.
Guanine => GMP. GMP + Diphosphate <=> Guanine + 5-Phospho-alpha-D-ribose 1-diphosphate (R01229, EC 2.4.2.8). Catalysed by hypoxanthine phosphoribosyltransferase: ACWT_7960.
dGTP => dGMP. dGTP + H2O <=> dGMP + Diphosphate (R01855, EC 3.6.1.-). Catalysed by XTP/dITP diphosphohydrolase: ACWT_1053.
dGMP <=> Deoxyguanosine. dGMP + H2O <=> Deoxyguanosine + Orthophosphate (R01968, EC 3.1.3.5). Catalysed by 5'-nucleotidase: ACWT_0563, ACWT_0771; 5'-nucleotidase: ACWT_1798; 5'/3'-nucleotidase: ACWT_1391.
dGMP <=> dGDP. ATP + dGMP <=> ADP + dGDP (R02090, EC 2.7.4.8). Catalysed by guanylate kinase: ACWT_6336.
N6-Succino-2-amino-2'-deoxyadenylate => dZMP. N6-Succino-2-amino-2'-deoxyadenylate <=> dZMP + Fumarate (R12851, EC 4.3.2.2). Catalysed by adenylosuccinate lyase: ACWT_0115.
dZMP => dZDP. dZMP + ATP <=> dZDP + ADP (R12852, EC 2.7.4.8). Catalysed by guanylate kinase: ACWT_6336.
dZDP => dZTP. dZDP + ATP <=> dZTP + ADP (R12853, EC 2.7.4.6). Catalysed by nucleoside-diphosphate kinase: ACWT_1244.
Deoxyguanosine <=> Guanine. Deoxyguanosine + Orthophosphate <=> Guanine + 2-Deoxy-D-ribose 1-phosphate (R01969, EC 2.4.2.1). Catalysed by purine-nucleoside phosphorylase: ACWT_8006.
dGTP => Deoxyguanosine. dGTP + H2O <=> Deoxyguanosine + Triphosphate (R01856, EC 3.1.5.1). Catalysed by dGTPase: ACWT_1331, ACWT_6932.
GTP => Guanosine 3'-diphosphate 5'-triphosphate. ATP + GTP <=> AMP + Guanosine 3'-diphosphate 5'-triphosphate (R00429, EC 2.7.6.5). Catalysed by GTP diphosphokinase / guanosine-3',5'-bis(diphosphate) 3'-diphosphatase: ACWT_1536, ACWT_6397; GTP pyrophosphokinase: ACWT_4654.
Guanosine 3'-diphosphate 5'-triphosphate <=> Guanosine 3',5'-bis(diphosphate). Guanosine 3'-diphosphate 5'-triphosphate + H2O <=> Guanosine 3',5'-bis(diphosphate) + Orthophosphate (R03409, EC 3.6.1.11, 3.6.1.40). Catalysed by exopolyphosphatase / guanosine-5'-triphosphate,3'-diphosphate pyrophosphatase: ACWT_0820.
Guanosine 3',5'-bis(diphosphate) <=> GDP. Guanosine 3',5'-bis(diphosphate) + H2O <=> GDP + Diphosphate (R00336, EC 3.1.7.2). Catalysed by GTP diphosphokinase / guanosine-3',5'-bis(diphosphate) 3'-diphosphatase: ACWT_1536, ACWT_6397.
GTP => 3',5'-Cyclic GMP. GTP <=> 3',5'-Cyclic GMP + Diphosphate (R00434, EC 4.6.1.1). Catalysed by adenylate cyclase: ACWT_6557; adenylate cyclase, class 2: ACWT_3570.
IDP <=> ITP. ATP + IDP <=> ADP + ITP (R00722, EC 2.7.4.6). Catalysed by nucleoside-diphosphate kinase: ACWT_1244.
ITP => IMP. ITP + H2O <=> IMP + Diphosphate (R00720, EC 3.6.1.66). Catalysed by XTP/dITP diphosphohydrolase: ACWT_1053.
alpha-D-Ribose 1-phosphate <=> D-Ribose 5-phosphate (R01057, EC 5.4.2.2). Catalysed by phosphoglucomutase: ACWT_2676.
XTP => Xanthosine 5'-phosphate. XTP + H2O <=> Xanthosine 5'-phosphate + Diphosphate (R02720, EC 3.6.1.66). Catalysed by XTP/dITP diphosphohydrolase: ACWT_1053.
dIDP <=> dITP. ATP + dIDP <=> ADP + dITP (R03530, EC 2.7.4.6). Catalysed by nucleoside-diphosphate kinase: ACWT_1244.
dITP => 2'-Deoxyinosine 5'-phosphate. dITP + H2O <=> 2'-Deoxyinosine 5'-phosphate + Diphosphate (R03531, EC 3.6.1.66). Catalysed by XTP/dITP diphosphohydrolase: ACWT_1053.
2',3'-Cyclic AMP => 3'-AMP. 2',3'-Cyclic AMP + H2O <=> 3'-AMP (R03537, EC 3.1.4.16). Catalysed by 2',3'-cyclic-nucleotide 2'-phosphodiesterase / 3'-nucleotidase: ACWT_1384.
3'-AMP => Adenosine. 3'-AMP + H2O <=> Adenosine + Orthophosphate (R01562, EC 3.1.3.6). Catalysed by 2',3'-cyclic-nucleotide 2'-phosphodiesterase / 3'-nucleotidase: ACWT_1384; 5'/3'-nucleotidase: ACWT_1391.
2',3'-Cyclic GMP => Guanosine 3'-phosphate. 2',3'-Cyclic GMP + H2O <=> Guanosine 3'-phosphate (R05135, EC 3.1.4.16). Catalysed by 2',3'-cyclic-nucleotide 2'-phosphodiesterase / 3'-nucleotidase: ACWT_1384.
Guanosine 3'-phosphate => Guanosine. Guanosine 3'-phosphate + H2O <=> Guanosine + Orthophosphate (R02148, EC 3.1.3.6). Catalysed by 2',3'-cyclic-nucleotide 2'-phosphodiesterase / 3'-nucleotidase: ACWT_1384; 5'/3'-nucleotidase: ACWT_1391.
Sulfate => Adenylyl sulfate. ATP + Sulfate <=> Diphosphate + Adenylyl sulfate (R00529, EC 2.7.7.4). Catalysed by sulfate adenylyltransferase subunit 1: ACWT_7651; sulfate adenylyltransferase subunit 2: ACWT_7652; sulfate adenylyltransferase: ACWT_0798.
Adenylyl sulfate => P1,P4-Bis(5'-adenosyl)tetraphosphate. Adenylyl sulfate + ATP <=> Sulfate + P1,P4-Bis(5'-adenosyl)tetraphosphate (R01618, EC 2.7.7.53). Catalysed by ATP adenylyltransferase: ACWT_6420.

## Compounds on the reference map, across all species
ATP; ADP; CO2; Ammonia; AMP; GDP; Glycine; DNA; GTP; RNA; Glyoxylate; 3'-Phosphoadenylyl sulfate; Adenosine 3',5'-bisphosphate; Sulfate; L-Glutamine; ITP; Urea; IDP; D-Ribose 5-phosphate; 5-Phospho-alpha-D-ribose 1-diphosphate; IMP; dATP; GMP; Adenine; Carbamoyl phosphate; dADP; Oxalate; Adenosine; Adenylyl sulfate; Guanine; Hypoxanthine; dGTP; HCO3-; Inosine; ADP-ribose; Deoxyguanosine; dAMP; dGDP; dGMP; Urate; Xanthine; Guanosine; Allantoate; Deoxyadenosine; 3',5'-Cyclic AMP; (S)-Ureidoglycolate; alpha-D-Ribose 1-phosphate; Xanthosine 5'-phosphate; XTP; Oxalureate; 3',5'-Cyclic GMP; Guanosine 3',5'-bis(diphosphate); P1,P4-Bis(5'-adenosyl)tetraphosphate; P1,P4-Bis(5'-guanosyl) tetraphosphate; dIDP; dITP; 3'-AMP; Oxamate; Xanthosine; (S)-Ureidoglycine; (R)(-)-Allantoin; (S)-Allantoin; 2',3'-Cyclic AMP; N-Formiminoglycine; 5-Phosphoribosylamine; Aminoimidazole ribotide; Adenosine tetraphosphate; Inosine 5'-tetraphosphate; N6-(1,2-Dicarboxyethyl)-AMP; 5'-Phosphoribosylglycinamide; 5-Amino-4-imidazolecarboxyamide; 5'-Phosphoribosyl-N-formylglycinamide; P1,P4-Bis(5'-xanthosyl) tetraphosphate; Guanosine 3'-diphosphate 5'-triphosphate; 2-(Formamido)-N1-(5'-phosphoribosyl)acetamidine; 1-(5'-Phosphoribosyl)-5-amino-4-imidazolecarboxamide; 1-(5'-Phosphoribosyl)-5-formamido-4-imidazolecarboxamide; 1-(5-Phospho-D-ribosyl)-5-amino-4-imidazolecarboxylate; 1-(5'-Phosphoribosyl)-5-amino-4-(N-succinocarboxamide)-imidazole; 5-Aminoimidazole; Deoxyinosine; Urate-3-ribonucleoside; 5-Ureido-4-imidazole carboxylate; 5-Amino-4-imidazole carboxylate; Acetyl adenylate; Guanosine 3'-phosphate; 2',3'-Cyclic GMP; Imidazolone; 2'-Deoxyinosine 5'-phosphate; P1,P3-Bis(5'-adenosyl) triphosphate; 5'-Benzoylphosphoadenosine; 5'-Butyrylphosphoinosine; 5-Hydroxyisourate; 5-Hydroxy-2-oxo-4-ureido-2,5-dihydro-1H-imidazole-5-carboxylate; 5-Carboxyamino-1-(5-phospho-D-ribosyl)imidazole; N6-Succino-2-amino-2'-deoxyadenylate; dZMP; dZDP; dZTP; 8-Hydroxyadenine; 2,8-Dihydroxyadenine

## Modules complete in this genome
De novo purine biosynthesis, PRPP + glutamine => IMP (M00048)
Adenine ribonucleotide biosynthesis, IMP => ADP,ATP (M00049)
Guanine ribonucleotide biosynthesis, IMP => GDP,GTP (M00050)
Deoxyribonucleotide biosynthesis, ADP/GDP/CDP/UDP => dATP/dGTP/dCTP/dUTP (M00053)
PRPP biosynthesis, ribose-5P => PRPP (M00005)
Adenine ribonucleotide degradation, AMP => Urate (M00958)

## Related pathways
Pentose phosphate pathway; Arginine biosynthesis; Alanine, aspartate and glutamate metabolism; Glycine, serine and threonine metabolism; Histidine metabolism; Glyoxylate and dicarboxylate metabolism; Thiamine metabolism; Riboflavin metabolism; Folate biosynthesis
